ABC transporters - Liberibacter crescens
KEGG pathway lcc02010
Organism: Liberibacter crescens (Prokaryotes > Bacteria > Alphaproteobacteria > Liberibacter)
Projected from a reference pathway through KEGG orthologs, so not all of it need apply to this organism.
Class: Environmental Information Processing > Membrane transport

The ATP-binding cassette (ABC) transporters form one of the largest known protein families, and are widespread in bacteria, archaea, and eukaryotes. They couple ATP hydrolysis to active transport of a wide variety of substrates such as ions, sugars, lipids, sterols, peptides, proteins, and drugs. The structure of a prokaryotic ABC transporter usually consists of three components; typically two integral membrane proteins each having six transmembrane segments, two peripheral proteins that bind and hydrolyze ATP, and a periplasmic (or lipoprotein) substrate-binding protein. Many of the genes for the three components form operons as in fact observed in many bacterial and archaeal genomes. On the other hand, in a typical eukaryotic ABC transporter, the membrane spanning protein and the ATP-binding protein are fused, forming a multi-domain protein with the membrane-spanning domain (MSD) and the nucleotide-binding domain (NBD).

Interactions and regulation (reference wiring, genes placed by orthology):
- Orthophosphate is linked to the complex of B488_12610 [pstB] + B488_12620 [pstA] + B488_12630 [pstC] + B488_12640 [pstS] (relation type not given).
- L-Cystine is linked to the complex of B488_06080 [tcyC] + B488_06120 [tcyB] + B488_06130 [tcyA] (relation type not given).
- L-Amino acid is linked to the complex of B488_08860 [aapP] + B488_08850 [aapM] + B488_08840 [aapQ] + B488_06060 [aapJ]/B488_08830 [aapJ] (relation type not given).
- Lipoprotein is linked to the complex of B488_02750 [lolD] + B488_02740 [lolC_E_F] (relation type not given).
- Lipopolysaccharide is linked to the complex of B488_13000 [lptB] + B488_02420 [lptG] + B488_02430 [lptF] (relation type not given).
- Betaine/Choline/L-Proline is linked to the complex of B488_10770 [proV] + B488_10780 [proW] + B488_10790 [proX] (relation type not given).
- L-Valine/L-Leucine/L-Isoleucine is linked to the complex of B488_10260 [livF] + B488_10270 [livG] + B488_10280 [livM] + B488_10290 [livH] + B488_00950 [livK]/B488_00980 [livK]/B488_05380 [livK] (relation type not given).
- D-Methionine is linked to the complex of B488_10540 [metN] + B488_10550 [metI] + B488_10560 [metQ] (relation type not given).
- Phospholipid is linked to the complex of B488_08290 [mlaE] + B488_08300 [mlaD] (relation type not given).
- Fe2+/Manganese is linked to the complex of B488_10150 [sitB] + B488_10170 [sitD] + B488_10160 [sitC] + B488_10140 [sitA] (relation type not given).

Genes:
- B488_10790: L-proline glycine betaine binding ABC transporter protein ProX [K02002]
- B488_10780: L-proline glycine betaine ABC transport system permease protein ProW [K02001]
- B488_10770: L-proline glycine betaine ABC transport system permease protein ProV [K02000; EC 7.6.2.9]
- B488_08300: Putative ABC Transporter Atp-Binding Protein [K02067]
- B488_08290: ABC-type transport system [K02066]
- B488_12640: Phosphate ABC transporter, periplasmic phosphate-binding protein PstS [K02040]
- B488_12630: Phosphate transport system permease protein PstC [K02037]
- B488_12620: Phosphate transport system permease protein PstA [K02038]
- B488_12610: Phosphate transport ATP-binding protein PstB [K02036; EC 7.3.2.1]
- B488_06060: Glutamate Aspartate periplasmic binding protein precursor GltI [K09969]
- B488_08830: Glutamate Aspartate periplasmic binding protein precursor GltI [K09969]
- B488_08840: Glutamate Aspartate transport system permease protein GltJ [K09970]
- B488_08850: Glutamate Aspartate transport system permease protein GltK [K09971]
- B488_08860: ABC-type polar amino acid transport system, ATPase component [K09972; EC 7.4.2.1]
- B488_06130: amino acid ABC transporter, periplasmic amino acid-binding protein [K02424]
- B488_06120: Cystine ABC transporter, permease protein [K10009]
- B488_06080: hypothetical protein [K10010; EC 7.4.2.1]
- B488_00950: Branched-chain amino acid ABC transporter, amino acid-binding protein [K01999]
- B488_00980: Branched-chain amino acid ABC transporter, amino acid-binding protein [K01999]
- B488_05380: branched-chain amino acid ABC transporter [K01999]
- B488_10290: High-affinity branched-chain amino acid transport system permease protein LivH [K01997]
- B488_10280: Branched-chain amino acid transport system permease protein LivM [K01998]
- B488_10270: Branched-chain amino acid transport ATP-binding protein LivG [K01995]
- B488_10260: Branched-chain amino acid transport ATP-binding protein LivF [K01996]
- B488_10560: Methionine ABC transporter substrate-binding protein [K02073]
- B488_10550: Methionine ABC transporter permease protein [K02072]
- B488_10540: Methionine ABC transporter ATP-binding protein [K02071]
- B488_10140: Manganese ABC transporter, periplasmic-binding protein SitA [K11604]
- B488_10160: Manganese ABC transporter, inner membrane permease protein SitC [K11605]
- B488_10170: Manganese ABC transporter, inner membrane permease protein SitD [K11606]
- B488_10150: Manganese ABC transporter, ATP-binding protein SitB [K11607]
- B488_02740: Lipoprotein releasing system transmembrane protein LolC [K09808]
- B488_02750: Lipoprotein releasing system ATP-binding protein LolD [K09810; EC 7.6.2.-]
- B488_02430: putative membrane protein [K07091]
- B488_02420: putative permease [K11720]
- B488_13000: Lipopolysaccharide ABC transporter, ATP-binding protein LptB [K06861; EC 7.5.2.5]
- B488_11200: Cell division protein FtsX [K09811]
- B488_11190: Cell division transporter, ATP-binding protein FtsE [K09812]
- B488_10030: Lipid A export ATP-binding/permease protein MsbA [K11085; EC 7.5.2.6]
- B488_12120: putative ABC transport protein, ATP-binding component [K13409]
- B488_08420: ATP-binding protein of ABC transporter [K18893]
- B488_03720: type I secretion system ATPase [K12536]
- B488_01430: Transport ATP-binding protein CydC [K16012]
- B488_01420: Transport ATP-binding protein CydD [K16013]
